Nitrogen metabolism - Xenorhabdus bovienii CS03
KEGG pathway xbv00910
Organism: Xenorhabdus bovienii CS03 (Prokaryotes > Bacteria > Enterobacteria > Xenorhabdus)
Genes are placed on KEGG's reference pathway by orthology. The organism may not use every step.
Class: Metabolism > Energy metabolism

The biological process of the nitrogen cycle is a complex interplay among many microorganisms catalyzing different reactions, where nitrogen is found in various oxidation states ranging from +5 in nitrate to -3 in ammonia. The core nitrogen cycle involves four reduction pathways and two oxidation pathways. Nitrogen fixation is the process of reducing atmospheric molecular nitrogen to ammonia, a biologically useful reduced form incorporated into amino acids and other vital compounds. The ability of fixing atmospheric nitrogen by the nitrogenase enzyme complex is present in restricted prokaryotes (diazotrophs). The other reduction pathways are assimilatory nitrate reduction and dissimilatory nitrate reduction both for conversion to ammonia, and denitrification. Denitrification is a respiration in which nitrate or nitrite is reduced as a terminal electron acceptor under low oxygen or anoxic conditions, producing gaseous nitrogen compounds (N2, NO and N2O) to the atmosphere. The two oxidation pathways are nitrification and anaerobic ammonium oxidation (anammox). Nitrification is the oxidation of ammonia (NH3) with oxygen into nitrite followed by the oxidation of nitrite into nitrate. The first step is performed by ammonia-oxidizing microorganisms (e.g., Nitrosomonas and Nitrosococcus) and the second step by nitrite-oxidizing microorganisms (e.g., Nitrobacter). Anammox is a biochemical process of oxidizing ammonium (NH4+) into dinitrogen gas (N2) using nitrite as an electron acceptor. It occurs in the anammoxosome, a membrane bound compartment inside the cytoplasm, of anammox bacteria (e.g., Planctomycetes).

[Reactions]
  Ammonia => L-Glutamine. ATP + L-Glutamate + Ammonia <=> ADP + Orthophosphate + L-Glutamine (R00253, EC 6.3.1.2). Catalysed by glutamine synthetase: glnA (XBW1_0291).
  L-Glutamate <=> Ammonia. L-Glutamate + NADP+ + H2O <=> 2-Oxoglutarate + Ammonia + NADPH + H+ (R00248, EC 1.4.1.13, 1.4.1.4). Catalysed by glutamate dehydrogenase (NADP+): gdhA (XBW1_0121); glutamate synthase (NADPH) large chain: gltB (XBW1_0587); glutamate synthase (NADPH) small chain: gltD (XBW1_0586).
  L-Glutamine => L-Glutamate. 2 L-Glutamate + NADP+ <=> L-Glutamine + 2-Oxoglutarate + NADPH + H+ (R00114, EC 1.4.1.13). Catalysed by glutamate synthase (NADPH) large chain: gltB; glutamate synthase (NADPH) small chain: gltD.
  CO2 => HCO3-. HCO3- + H+ <=> CO2 + H2O (R10092, EC 4.2.1.1). Catalysed by carbonic anhydrase: can (XBW1_3993).
  Nitrile => Ammonia. Nitrile + 2 H2O <=> Carboxylate + Ammonia (R00540, EC 3.5.5.1). Catalysed by nitrilase: XBW1_2736.

[Compounds on the reference map, across all species]
Oxygen; CO2; Ammonia; L-Glutamate; Formate; L-Glutamine; Nitrite; Carbamoyl phosphate; Hydroxylamine; Nitrate; HCO3-; Formamide; Nitric oxide; Nitrogen; Nitrile; Nitrous oxide; Cyanate; Carbamate; Hydrazine; Nitroalkane

[Related pathways]
  Arginine biosynthesis; Alanine, aspartate and glutamate metabolism; Cyanoamino acid metabolism; Glyoxylate and dicarboxylate metabolism; Methane metabolism; Other carbon fixation pathways
